Tetrahydrofolate interconversion in Pyrobaculum ferrireducens

Class: One-carbon metabolism. Proteins placed by automatic annotation (unreviewed entries).

Member: methenyltetrahydrofolate cyclohydrolase (EC 3.5.4.9); methylenetetrahydrofolate dehydrogenase (NADP(+)) (EC 1.5.1.5). Genes: folD (P186_0973, G7VBI4)
  (6R)-5,10-methenyltetrahydrofolate + H2O = (6R)-10-formyltetrahydrofolate + H(+) [RHEA:23700]
  (6R)-5,10-methylene-5,6,7,8-tetrahydrofolate + NADP(+) = (6R)-5,10-methenyltetrahydrofolate + NADPH [RHEA:22812]
Other members. Genes: P186_0091 (G7VDX7)
